Organism: Methylobacterium terrae. Proteins placed by automatic annotation (unreviewed entries).

Sub-pathway: protoheme from protoporphyrin-IX
Step 1 of 1: protoporphyrin ferrochelatase (EC 4.98.1.1); coproporphyrin ferrochelatase (EC 4.99.1.9). Genes: hemH (DK419_00415, A0A2U8WFM3)
  heme b + 2 H(+) = protoporphyrin IX + Fe(2+) [RHEA:22584]
  Fe-coproporphyrin III + 2 H(+) = coproporphyrin III + Fe(2+) [RHEA:49572]

Pathway: protoheme biosynthesis (porphyrin-containing compound metabolism) in Methylobacterium terrae.
